# Other glycan degradation - Paenibacillus woosongensis
KEGG pathway pwn00511
Organism: Paenibacillus woosongensis (Prokaryotes > Bacteria > Bacilli > Paenibacillus)
Genes are placed on KEGG's reference pathway by orthology. The organism may not use every step.
Class: Metabolism > Glycan biosynthesis and metabolism

[Genes]
QNH46_06570: glycoside hydrolase family 2 TIM barrel-domain containing protein [K01190; EC 3.2.1.23]
QNH46_12250: glycoside hydrolase family 2 TIM barrel-domain containing protein [K01190; EC 3.2.1.23]
QNH46_05435: beta-N-acetylhexosaminidase [K12373; EC 3.2.1.52]
QNH46_23595: beta-N-acetylhexosaminidase [K12373; EC 3.2.1.52]
QNH46_06615: glycoside hydrolase family 2 TIM barrel-domain containing protein [K01192; EC 3.2.1.25]
QNH46_17675: beta-mannosidase [K01192; EC 3.2.1.25]
QNH46_19465: beta galactosidase jelly roll domain-containing protein [K01192; EC 3.2.1.25]
QNH46_02375: glycoside hydrolase family 95 protein [K15923; EC 3.2.1.51]
QNH46_16965: glycoside hydrolase family 95 protein [K15923; EC 3.2.1.51]
QNH46_01930: glycoside hydrolase family 30 beta sandwich domain-containing protein [K01201; EC 3.2.1.45]
QNH46_01950: glycoside hydrolase family 30 beta sandwich domain-containing protein [K01201; EC 3.2.1.45]
QNH46_02245: glycoside hydrolase family 30 protein [K01201; EC 3.2.1.45]
QNH46_06010: glycoside hydrolase family 30 protein [K01201; EC 3.2.1.45]
